Inorganic Ion Transport and Metabolism in Rhodobacter sphaeroides 2 4 1 2 4 1 ATCC BAA 808
Subsystem of EMBL GEMs Rhodobacter sphaeroides 2 4 1 2 4 1 ATCC BAA 808, a genome-scale metabolic model of Rhodobacter sphaeroides 2 4 1 2 4 1 ATCC BAA 808. It holds 39 reactions and 35 genes.
The model file names no subsystems; reactions are grouped by the subsystem or pathway that their identifiers have in BiGG, VMH, KEGG or MetaCyc, so a group may be only a fragment of its pathway.

1. Calcium / sodium antiporter (1:1)
   Calcium [cytosol] + Sodium [periplasm] <-> Sodium [cytosol] + Calcium [periplasm]
   Genes: YP_352694.1

2. Chloride transport out via proton antiport (2:1) (periplasm)
   H+ [cytosol] + 2 Chloride [periplasm] -> 2 Chloride [cytosol] + H+ [periplasm]

3. Copper (Cu+2) ABC transporter (periplasm), EC 3.6.3.4
   ATP [cytosol] + Cu2+ [cytosol] + H2O [cytosol] -> ADP [cytosol] + H+ [cytosol] + Phosphate [cytosol] + Cu2+ [periplasm]
   Genes: YP_351840.1 or YP_352952.1

4. Iron (III) transport via ABC system (periplasm to cytoplasm), EC 3.6.3.30
   ATP [cytosol] + H2O [cytosol] + Fe3+ [periplasm] -> ADP [cytosol] + Fe3+ [cytosol] + H+ [cytosol] + Phosphate [cytosol]
   Genes: YP_352974.1 and YP_353237.1 and YP_353425.1

5. Fe-enterobactin transport via ABC system (periplasm), EC 3.6.3.34
   ATP [cytosol] + H2O [cytosol] + Fe-enterobactin [periplasm] -> ADP [cytosol] + Fe-enterobactin [cytosol] + H+ [cytosol] + Phosphate [cytosol]

6. Fe-enterobactin reduction (Fe(III)-unloading)
   FADH2 + 2 Fe-enterobactin -> 2 Enterochelin + FAD + 2 Fe2+ + 2 H+  (cytosol)

7. Glycosyl transferase
   Enterochelin + UDPglucose -> H+ + UDP + Enterobactin monoglycosylated  (cytosol)

8. Glycosyl transferase
   UDPglucose + Enterobactin monoglycosylated -> H+ + UDP + Salmochelin-S4  (cytosol)

9. Iron (Fe+2) transport out via proton antiport (periplasm)
   Fe2+ [cytosol] + H+ [periplasm] -> H+ [cytosol] + Fe2+ [periplasm]
   Genes: YP_353536.1

10. Iron (II) transport via ABC system (periplasm)
   ATP [cytosol] + H2O [cytosol] + Fe2+ [periplasm] -> ADP [cytosol] + Fe2+ [cytosol] + H+ [cytosol] + Phosphate [cytosol]
   Genes: YP_351866.1

11. Mercury (Hg+2) ABC transporter (periplasm)
   ATP [cytosol] + H2O [cytosol] + Hg2+ [cytosol] -> ADP [cytosol] + H+ [cytosol] + Phosphate [cytosol] + Hg2+ [periplasm]
   Genes: YP_351840.1

12. Mercury (Hg+2) transport out via proton antiport (periplasm)
   Hg2+ [cytosol] + H+ [periplasm] -> H+ [cytosol] + Hg2+ [periplasm]
   Genes: YP_353536.1

13. Magnesium (+2) transport in via diffusion
   Magnesium [periplasm] -> Magnesium [cytosol]
   Genes: YP_352666.1

14. Magnesium (Mg+2) ABC transporter (ubtake, periplasm), EC 3.6.3.2
   ATP [cytosol] + H2O [cytosol] + Magnesium [periplasm] -> ADP [cytosol] + H+ [cytosol] + Magnesium [cytosol] + Phosphate [cytosol]
   Genes: YP_352733.1

15. Molybdate transport via ABC system (periplasm), EC 3.6.3.29
   ATP [cytosol] + H2O [cytosol] + Molybdate [periplasm] -> ADP [cytosol] + H+ [cytosol] + Molybdate [cytosol] + Phosphate [cytosol]
   Genes: (YP_355207.1 and YP_355209.1 and YP_355210.1) or (YP_001033822.1 and YP_001033823.1 and YP_001033824.1 and YP_355207.1) or (YP_355207.1 and YP_355208.1 and YP_355209.1 and YP_355210.1)

16. Sodium transport out via proton antiport (cytoplasm to periplasm)
   Sodium [cytosol] + H+ [periplasm] -> H+ [cytosol] + Sodium [periplasm]
   Genes: YP_353503.1

17. Ammonia reversible transport (periplasm)
   Ammonium [periplasm] <-> Ammonium [cytosol]
   Genes: YP_353970.1 (can also be spontaneous)

18. Salmochelin S4 transport secretion periplasm
   H+ [periplasm] + Salmochelin-S4 [periplasm] -> H+ [cytosol] + Salmochelin-S4 [extracellular space]

19. Sulfate transport in via proton symport (periplasm to cytoplasm)
   H+ [periplasm] + Sulfate [periplasm] -> H+ [cytosol] + Sulfate [cytosol]
   Genes: YP_353655.1

20. Sulfate transport via ABC system (periplasm), EC 3.6.3.25
   ATP [cytosol] + H2O [cytosol] + Sulfate [periplasm] -> ADP [cytosol] + H+ [cytosol] + Phosphate [cytosol] + Sulfate [cytosol]
   Genes: (YP_355207.1 and YP_355209.1 and YP_355210.1) or (YP_001033822.1 and YP_001033823.1 and YP_001033824.1 and YP_355207.1) or (YP_001033823.1 and YP_001033824.1 and YP_355207.1 and YP_355210.1) or (YP_355207.1 and YP_355208.1 and YP_355209.1 and YP_355210.1)

21. Thiosulfate transport via ABC system (periplasm), EC 3.6.3.25
   ATP [cytosol] + H2O [cytosol] + Thiosulfate [periplasm] -> ADP [cytosol] + H+ [cytosol] + Phosphate [cytosol] + Thiosulfate [cytosol]
   Genes: (YP_355207.1 and YP_355209.1 and YP_355210.1) or (YP_001033822.1 and YP_001033823.1 and YP_001033824.1 and YP_355207.1) or (YP_001033823.1 and YP_001033824.1 and YP_355207.1 and YP_355210.1) or (YP_355207.1 and YP_355208.1 and YP_355209.1 and YP_355210.1)

22. Cadmium (Cd+2) ABC transporter (periplasm), EC 3.6.3.46
   ATP [cytosol] + Cadmium [cytosol] + H2O [cytosol] -> ADP [cytosol] + H+ [cytosol] + Phosphate [cytosol] + Cadmium [periplasm]
   Genes: YP_351840.1

23. Cadmium (+2) transport in via permease (no H+)
   Cadmium [periplasm] -> Cadmium [cytosol]

24. Cadmium (Cd+2) transport out via proton antiport (periplasm)
   Cadmium [cytosol] + H+ [periplasm] -> H+ [cytosol] + Cadmium [periplasm]
   Genes: YP_001033906.1 or YP_353536.1

25. Cobalt (Co+2) ABC transporter (periplasm)
   ATP [cytosol] + Co2+ [cytosol] + H2O [cytosol] -> ADP [cytosol] + H+ [cytosol] + Phosphate [cytosol] + Co2+ [periplasm]
   Genes: YP_351519.2 or YP_351840.1

26. Cobalt II transport via ABC system periplasm I
   ATP [cytosol] + H2O [cytosol] + Co2+ [periplasm] -> ADP [cytosol] + Co2+ [cytosol] + H+ [cytosol] + Phosphate [cytosol]
   Genes: YP_352227.1 and YP_354725.1 and YP_354727.1

27. Cobalt (Co+2) transport out via proton antiport (periplasm)
   Co2+ [cytosol] + H+ [periplasm] -> H+ [cytosol] + Co2+ [periplasm]
   Genes: YP_001033906.1 or YP_353536.1

28. Cobalt transport in via permease (no H+)
   Co2+ [periplasm] -> Co2+ [cytosol]
   Genes: YP_352666.1

29. Potassium transport in via proton symport (periplasm)
   H+ [periplasm] + Potassium [periplasm] -> H+ [cytosol] + Potassium [cytosol]
   Genes: YP_352870.1 or (YP_351904.1 and YP_352870.1)

30. Potassium transport out via proton antiport (periplasm)
   Potassium [cytosol] + H+ [periplasm] -> H+ [cytosol] + Potassium [periplasm]
   Genes: YP_352490.2

31. Manganese (Mn+2) transport out via proton antiport (periplasm)
   Mn2+ [cytosol] + H+ [periplasm] -> H+ [cytosol] + Mn2+ [periplasm]
   Genes: YP_001033906.1 or YP_353536.1

32. Manganese Mn2 transport via ABC system periplasm, EC 3.6.3.35
   ATP [cytosol] + H2O [cytosol] + Mn2+ [periplasm] -> ADP [cytosol] + H+ [cytosol] + Mn2+ [cytosol] + Phosphate [cytosol]
   Genes: YP_353987.1 and YP_353988.1 and YP_353989.1 and YP_353990.1

33. Nickle (Ni+2) ABC transporter (periplasm), EC 3.6.3.24
   ATP [cytosol] + H2O [cytosol] + Nickel [cytosol] -> ADP [cytosol] + H+ [cytosol] + Phosphate [cytosol] + Nickel [periplasm]
   Genes: YP_351840.1

34. Nickel (+2) transport in via permease (no H+)
   Nickel [periplasm] -> Nickel [cytosol]
   Genes: YP_352666.1

35. Nickle (Ni+2) transport out via proton antiport (periplasm)
   Nickel [cytosol] + H+ [periplasm] -> H+ [cytosol] + Nickel [periplasm]
   Genes: YP_001033906.1 or YP_353536.1

36. Nickel transport via ABC system (uptake, periplasm), EC 3.6.3.24
   ATP [cytosol] + H2O [cytosol] + Nickel [periplasm] -> ADP [cytosol] + H+ [cytosol] + Nickel [cytosol] + Phosphate [cytosol]
   Genes: YP_352227.1 and YP_354725.1 and YP_354727.1

37. Zinc (Zn+2) ABC transporter, efflux (periplasm), EC 3.6.3.5
   ATP [cytosol] + H2O [cytosol] + Zinc [cytosol] -> ADP [cytosol] + H+ [cytosol] + Phosphate [cytosol] + Zinc [periplasm]
   Genes: YP_351840.1

38. Zinc (Zn+2) transport via ABC system (periplasm), EC 3.6.3.5
   ATP [cytosol] + H2O [cytosol] + Zinc [periplasm] -> ADP [cytosol] + H+ [cytosol] + Phosphate [cytosol] + Zinc [cytosol]
   Genes: YP_355069.1 and YP_355070.1 and YP_355072.1

39. Zinc (Zn+2) transport out via proton antiport (periplasm)
   Zinc [cytosol] + H+ [periplasm] -> H+ [cytosol] + Zinc [periplasm]
   Genes: YP_001033906.1 or YP_353536.1